One subsystem of AGORA2 Lactobacillus versmoldensis DSM 14857 KCTC 3814, a genome-scale metabolic model of Lactobacillus versmoldensis DSM 14857 KCTC 3814, version 2.01: 7 reactions and 12 genes.
Reactions are grouped by the subsystem they have in other AGORA2 strains.

1. thiazole phosphate synthesis
   ATP + L-cysteine + 1-deoxy-D-xylulose 5-phosphate + L-tyrosine -> 4-Hydroxy-benzyl alcohol + 4-Methyl-5-(2-phosphoethyl)-thiazole + L-alanine + AMP + Carbon dioxide + Water + proton + Diphosphate  (cytoplasm)
   Genes: unknown gene and FC27_RS03990 and unknown genes and (FC27_RS08475 or FC27_RS03045 or FC27_RS02895) and unknown gene

2. thiamine-phosphate diphosphorylase, EC 2.5.1.3
   2-Methyl-4-amino-5-hydroxymethylpyrimidine diphosphate + 4-Methyl-5-(2-phosphoethyl)-thiazole + proton -> Diphosphate + Thiamin monophosphate  (cytoplasm)
   Genes: FC27_RS08180 or FC27_RS06680

3. Thiamin Pyrophosphokinase (Ec 2.7.6.2)
   ATP + Thiamin -> AMP + proton + Thiamine diphosphate  (cytoplasm)
   Genes: FC27_RS00445

4. thiaminase, EC 3.5.99.2
   Water + Thiamin -> 4-Amino-5-hydroxymethyl-2-methylpyrimidine + 4-Methyl-5-(2-hydroxyethyl)-thiazole + proton  (cytoplasm)
   Genes: FC27_RS04310

5. hydroxymethylpyrimidine kinase (ATP), EC 2.7.1.49
   4-Amino-5-hydroxymethyl-2-methylpyrimidine + ATP -> 4-Amino-2-methyl-5-phosphomethylpyrimidine + ADP + proton  (cytoplasm)
   Genes: FC27_RS08185 or FC27_RS04970

6. phosphomethylpyrimidine kinase, EC 2.7.4.7
   4-Amino-2-methyl-5-phosphomethylpyrimidine + ATP -> 2-Methyl-4-amino-5-hydroxymethylpyrimidine diphosphate + ADP  (cytoplasm)
   Genes: FC27_RS04970 or FC27_RS08185

7. hydroxyethylthiazole kinase, EC 2.7.1.50
   4-Methyl-5-(2-hydroxyethyl)-thiazole + ATP -> 4-Methyl-5-(2-phosphoethyl)-thiazole + ADP + proton  (cytoplasm)
   Genes: FC27_RS08190 or FC27_RS06675

Genes: FC27_RS08190, FC27_RS06675, FC27_RS08185, FC27_RS04970, FC27_RS03990, FC27_RS08475, FC27_RS03045, FC27_RS02895, FC27_RS00445, FC27_RS04310, FC27_RS08180, FC27_RS06680

Subsystem: Thiamine metabolism